Protein biosynthesis > ribosome biogenesis > rRNA biosynthesis > post-transcriptional rRNA modification > pseudouridylation
Acer truncatum, MapMan bin assignment (PLAZA 5.0)

Identifier: 17.1.1.2.2
Parent bin: Protein biosynthesis > ribosome biogenesis > rRNA biosynthesis > post-transcriptional rRNA modification
Child terms with annotated genes: Protein biosynthesis > ribosome biogenesis > rRNA biosynthesis > post-transcriptional rRNA modification > pseudouridylation > H/ACA small nucleolar ribonucleoprotein (snoRNP) rRNA pseudouridylation complex (12); Protein biosynthesis > ribosome biogenesis > rRNA biosynthesis > post-transcriptional rRNA modification > pseudouridylation > rRNA pseudouridine synthase (RsuA) (1)

Protein biosynthesis > ribosome biogenesis > rRNA biosynthesis > post-transcriptional rRNA modification > pseudouridylation > H/ACA small nucleolar ribonucleoprotein (snoRNP) rRNA pseudouridylation complex (12):
- Atru.chr5.2062
- Atru.chr5.1729
- Atru.chr13.534
- Atru.chr5.2060
- Atru.chr2.3197
- Atru.chr6.3049
- Atru.chr10.1764
- Atru.chr5.2304
- Atru.chr6.7
- Atru.chr4.2011
- Atru.chr12.1356
- Atru.chr1.1259

Protein biosynthesis > ribosome biogenesis > rRNA biosynthesis > post-transcriptional rRNA modification > pseudouridylation > rRNA pseudouridine synthase (RsuA) (1):
- Atru.chr12.838
